D-Alanine metabolism in Massiliomicrobiota sp. An80 & An105 & An134 & An142 (metagenomic species pangenome msp_0828)
Subsystem of Gut microbiome atlas model msp_0828, a genome-scale metabolic model of Massiliomicrobiota sp. An80 & An105 & An134 & An142 (metagenomic species pangenome msp_0828). It holds 3 reactions.
The model file names no subsystems; reactions are grouped by the subsystem or pathway that their identifiers have in BiGG, VMH, KEGG or MetaCyc, so a group may be only a fragment of its pathway.

- L-Alanine <=> D-Alanine in the cytosol. L-Alanine racemase (EC 5.1.1.1), no gene assigned.
- ATP + 2 D-Alanine => ADP + Phosphate + H+ + Ala-Ala in the cytosol. D-AlanineD-Alanine ligase (ADP-forming) (EC 6.3.2.4), no gene assigned.
- ATP + D-Alanine + (Ribitol phosphate)n <=> PPi + AMP + O-D-Alanyl-poly(ribitol phosphate) in the cytosol. D-Alanine:poly(ribitol phosphate) ligase (AMP-forming) (EC 6.1.1.13), no gene assigned.